Purine nucleoside salvage in Mycolicibacterium sediminis

Class: Purine metabolism. Proteins placed by automatic annotation (unreviewed entries).

Member: purine-nucleoside phosphorylase (EC 2.4.2.1). Genes: punA (MSEDJ_26300, A0A7I7QQF6)
  a purine 2'-deoxy-D-ribonucleoside + phosphate = a purine nucleobase + 2-deoxy-alpha-D-ribose 1-phosphate [RHEA:36431]
